Gut microbiome atlas model msp_1997: genome-scale metabolic model of unclassified Ruminococcaceae (metagenomic species pangenome msp_1997)
An automatically built model of a metagenomic species pangenome from the Human Gut Microbiome Atlas. It has no gene rules.

The model has 1280 reactions, 1293 metabolites and 0 genes. Metabolites by compartment: cytosol 1153, boundary 139, extracellularC 1.
The model file names no subsystems; reactions are grouped by the subsystem or pathway that their identifiers have in BiGG, VMH, KEGG or MetaCyc, so a group may be only a fragment of its pathway.

Subsystems (reactions, genes):
- Reactions with no subsystem: 382, 0
- Transport: 150, 0
- Exchange and demand reactions: 130, 0
- Purine metabolism: 46, 0
- Pyrimidine metabolism: 36, 0
- Cysteine and methionine metabolism: 29, 0
- Pentose and glucuronate interconversions: 22, 0
- Glycolysis / Gluconeogenesis: 18, 0
- Galactose metabolism: 18, 0
- Phenylalanine, tyrosine and tryptophan biosynthesis: 18, 0
- Fatty acid biosynthesis: 17, 0
- Arginine and proline metabolism: 15, 0
- Aminoacyl-tRNA biosynthesis: 15, 0
- Amino sugar and nucleotide sugar metabolism: 14, 0
- Porphyrin and chlorophyll metabolism: 14, 0
- Nicotinate and nicotinamide metabolism: 14, 0
- Alanine, aspartate and glutamate metabolism: 13, 0
- One carbon pool by folate: 13, 0
- Terpenoid backbone biosynthesis: 13, 0
- Glycine, serine and threonine metabolism: 11, 0
- Lysine biosynthesis: 11, 0
- Glycerophospholipid metabolism: 11, 0
- Starch and sucrose metabolism: 10, 0
- Glycerolipid metabolism: 10, 0
- Thiamine metabolism: 9, 0
- Fructose and mannose metabolism: 9, 0
- Pentose phosphate pathway: 9, 0
- Citrate cycle (TCA cycle): 8, 0
- Glyoxylate and dicarboxylate metabolism: 8, 0
- Ubiquinone and other terpenoid-quinone biosynthesis: 8, 0
- Valine, leucine and isoleucine biosynthesis: 8, 0
- Peptidoglycan biosynthesis: 8, 0
- Pantothenate and CoA biosynthesis: 7, 0
- Propanoate metabolism: 7, 0
- Pyruvate metabolism: 6, 0
- Histidine metabolism: 6, 0
- Drug metabolism - other enzymes: 6, 0
- Vitamin B6 metabolism: 5, 0
- Phenylalanine metabolism: 5, 0
- Folate biosynthesis: 5, 0
- Tyrosine metabolism: 5, 0
- Cyanoamino acid metabolism: 5, 0
- Chloroalkane and chloroalkene degradation: 5, 0
- Chlorocyclohexane and chlorobenzene degradation: 5, 0
- Riboflavin metabolism: 4, 0
- Fatty Acid Degradation: 4, 0
- Tryptophan metabolism: 4, 0
- Inositol phosphate metabolism: 4, 0
- Butanoate metabolism: 4, 0
- Sphingolipid metabolism: 4, 0
- Taurine and hypotaurine metabolism: 3, 0
- D-Glutamine and D-glutamate metabolism: 3, 0
- Streptomycin biosynthesis: 3, 0
- D-Alanine metabolism: 3, 0
- Sulfur metabolism: 3, 0
- Methane metabolism: 3, 0
- alpha-Linolenic acid metabolism: 3, 0
- Nitrotoluene degradation: 3, 0
- Synthesis and degradation of ketone bodies: 2, 0
- Glutathione metabolism: 2, 0
- Nitrogen metabolism: 2, 0
- beta-Alanine metabolism: 2, 0
- Carbon fixation in photosynthetic organisms: 2, 0
- Biotin metabolism: 2, 0
- L-idonate degradation: 2, 0
- Benzoate degradation: 2, 0
- Selenocompound metabolism: 2, 0
- Butirosin and neomycin biosynthesis: 2, 0
- Naphthalene degradation: 2, 0
- D-Arginine and D-ornithine metabolism: 2, 0
- nylon-6 oligomer degradation: 1, 0
- pyruvate fermentation to acetate and lactate I: 1, 0
- superoxide radicals degradation: 1, 0
- S-methyl-5-thio-alpha-D-ribose 1-phosphate degradation II: 1, 0
- choline-O-sulfate degradation: 1, 0
- Fatty acid elongation: 1, 0
- superpathway of (Kdo)2-lipid A biosynthesis: 1, 0
- succinoglycan biosynthesis: 1, 0
- 4-hydroxyphenylacetate degradation: 1, 0
- sedoheptulose bisphosphate bypass: 1, 0
- Valine, leucine and isoleucine degradation: 1, 0
- Retinol metabolism: 1, 0
- L-lysine biosynthesis I: 1, 0
- C5-Branched dibasic acid metabolism: 1, 0
- glycocholate metabolism (bacteria): 1, 0
- methylglyoxal degradation VI: 1, 0
- superpathway of seleno-compound metabolism: 1, 0
- lactose degradation II: 1, 0
- Phenylpropanoid biosynthesis: 1, 0
- acetyl-CoA fermentation to butanoate II: 1, 0
- Aminobenzoate degradation: 1, 0
- Lipopolysaccharide biosynthesis: 1, 0
- Polyketide sugar unit biosynthesis: 1, 0
- Biosynthesis of ansamycins: 1, 0
- Metabolism of xenobiotics by cytochrome P450: 1, 0
- long-chain fatty acid activation: 1, 0
- S-adenosyl-L-methionine cycle I: 1, 0
- Ether lipid metabolism: 1, 0
- Glycosphingolipid biosynthesis - ganglio series: 1, 0
- Penicillin and cephalosporin biosynthesis: 1, 0
- UREA CYCLE: 1, 0
- vancomycin resistance I: 1, 0
- Ascorbate and aldarate metabolism: 1, 0
- Biosynthesis of unsaturated fatty acids: 1, 0
- Styrene degradation: 1, 0
- superpathway of cytosolic glycolysis (plants), pyruvate dehydrogenase and TCA cycle: 1, 0
- Xylene degradation: 1, 0
- superpathway of phospholipid biosynthesis I (bacteria): 1, 0
- Flavone and flavonol biosynthesis: 1, 0
- Lysine degradation: 1, 0
- sulfide oxidation III (persulfide dioxygenase): 1, 0
- ketogluconate metabolism: 1, 0
- ATP biosynthesis: 1, 0
- L-leucine degradation I: 1, 0

Biomass reaction Biomass_Bacteria: 54.613 H2O + 59.98 ATP + 0.001787 NAD + 4.5e-05 NADH + 0.000335 NADPH + 0.000112 NADP + 0.000168 CoA + 0.01128 NH3 + 0.000223 FAD + 0.000223 Pyridoxal phosphate + 0.000223 S-Adenosyl-L-methionine + 0.000279 Acetyl-CoA + 0.2557 L-Glutamate + 0.000223 Heme + 0.003008 Mn2+ + 0.5953 Glycine + 0.003008 Zn2+ + 0.4991 L-Alanine + 0.2091 GTP + 0.3334 L-Lysine + 0.2342 L-Aspartate + 0.000223 GSH + 0.00376 Sulfate + 0.2874 L-Arginine + 0.1298 CTP + 0.2557 L-Glutamine + 0.2097 L-Serine + 0.000223 TPP + 0.003008 Cu2+ + 0.1493 L-Methionine + 0.1401 UTP + 0.004512 Ca2+ + 0.05523 L-Tryptophan + 0.18 L-Phenylalanine + 0.134 L-Tyrosine + 3.1e-05 Malonyl-CoA + 9.8e-05 Succinyl-CoA + 0.08899 L-Cysteine + 0.000223 Tetrahydrofolate + 0.004512 Cl- + 0.4378 L-Leucine + 0.02481 dATP + 0.03327 Putrescine + 0.0921 L-Histidine + 0.000223 5-10-Methylenetetrahydrofolate + 0.2148 L-Proline + 0.2342 L-Asparagine + 0.003008 Co2+ + 0.4119 L-Valine + 0.2465 L-Threonine + 0.000223 10-Formyltetrahydrofolate + 0.000223 Chorismate + 0.000223 Riboflavin + 0.02561 dGTP + 0.007519 Mg + 0.006744 Spermidine + 0.2823 L-Isoleucine + 0.000223 5-Methyltetrahydrofolate + 0.02561 dCTP + 0.02481 TTP + 0.000223 Siroheme + 5.5e-05 Bactoprenyl diphosphate + 0.006767 Fe2+ + 0.006767 fe3 + 0.001345 two linked disacharide tripeptide murein units (uncrosslinked, middle of chain) + 0.000605 two disacharide linked murein units, tripeptide crosslinked tetrapeptide (A2pm->D-ala) (middle of chain) + 0.005381 two linked disacharide tetrapeptide murein units (uncrosslinked, middle of chain) + 0.005448 two disacharide linked murein units, tetrapeptide corsslinked tetrapeptide (A2pm->D-ala) (middle of chain) + 0.000673 three disacharide linked murein units (tetrapeptide crosslinked tetrapeptide (A2pm->D-ala) & tetrapeptide corsslinked tetrapeptide (A2pm->D-ala)) (middle of chain) => 59.81 ADP + 58.8062 Phosphate + 0.7498 PPi + 59.81 H+ + Biomass